Organism: Malus domestica
Source: MapMan bin assignment (PLAZA 5.0)

Genes assigned to this bin (5):
MD11G1266400, MD05G1165200, MD17G1151200, MD10G1154500, MD09G1175600

MapMan bin: Protein biosynthesis > ribosome biogenesis > small ribosomal subunit (SSU) > SSU proteome > component RPSa
Identifier: 17.1.3.1.1
Parent bin: Protein biosynthesis > ribosome biogenesis > small ribosomal subunit (SSU) > SSU proteome
